Pyridoxine 5'-phosphate biosynthesis in Streptomyces sviceus ATCC 29083

Class: Cofactor biosynthesis. Proteins placed by automatic annotation (unreviewed entries).

Sub-pathway: pyridoxine 5'-phosphate from D-erythrose 4-phosphate
Step 3 of 5: phosphoserine transaminase (EC 2.6.1.52). Genes: serC (SSEG_00216, B5HLD1)
  O-phospho-L-serine + 2-oxoglutarate = 3-phosphooxypyruvate + L-glutamate [RHEA:14329]
  4-(phosphooxy)-L-threonine + 2-oxoglutarate = (R)-3-hydroxy-2-oxo-4-phosphooxybutanoate + L-glutamate [RHEA:16573]
